pyrimidine deoxyribonucleotide phosphorylation

Organism: Zea mays NC350
Source: MaizeGDB_E2P2_NC350 E2P2 pathway table (computationally predicted pathway/genome database)

Identifier: PWY-7197
Pathway class: Metabolic Clusters; Pyrimidine Nucleotide Salvage
Evidence in the reference record: experimental

Summary (from the reference record of this pathway):
General Background Deoxyribonucleotides are synthesised de novo at the diphosphate level through reduction of the 2’-hydroxyl group of the corresponding ribonucleotides (see pyrimidine deoxyribonucleotides de novo biosynthesis I). This reduction is mediated by the key enzyme ribonucleoside-diphosphate reductase. The de novo synthesis of ribonucleotides is very expensive, and organisms have adapted to salvage potential precursors from their environment. Since nucleotides can not be imported into the cell due to the negative charge of the phosphate groups, salvage is limited to free bases and nucleosides. Salvage is very important for many types of organisms and cells. It has been shown that in quiescent or terminally differentiated mammalian cells, resting in the G0 phase, ribonucleotide reductase is not produced due to a block during transcription and the cells rely on salvage for deoxyribonucleotides for DNA repair [PMID 3044582, 1696835]. Similarly, the salvage pathway is the sole provider of deoxyribonucleotides to be used in DNA repair or mitochondrial DNA replication in G1 cells. Studies with the plant Arabidopsis thaliana showed that uracil salvage is necessary for early development [PMID 19563437] and that uridine salvage plays a crucial role in photoassimilate allocation and partioning [PMID 21828290]. The deoxyribonucleosides enter through the cell membrane by facilitated diffusion via a low affinity, high capacity, non-concentrative nucleoside carrier protein with a wide specificity, possessed by almost all animal cells [PMID 3048401]. The next step in the salvage pathway is the phosphorylation of the nucleosides to monophosphates. Once phosphorylation occurs, the nucleotides are trapped intracellularly due to their negative charge. About This Pathway As shown in the pathway pyrimidine deoxyribonucleosides salvage, the deoxyribonucleosides are imported into the cell and phosphorylated by deoxyribonucleoside kinases at the 5' position. The monophosphates are then phosphorylated further to form the triphosphates that are required for DNA synthesis, as described in this pathway. dTMP is phosphorylated to the diphosphate form by a specific dTMP kinase (EC 2.7.4.9), while dCMP is phosphorylated in eukaryotes by the bifunctional UMP/CMP kinase (EC 2.7.4.14) and in prokaryotes by a dedicated (d)CMP kinase (EC 2.7.4.25). Both diphosphates, dUDP and dCDP, are phosphorylated to the triphosphate forms by the broad-substrate range nucleoside-diphosphate kinase (EC 2.7.4.6).

Steps:
1. ATP + dCMP => ADP + dCDP (EC 2.7.4.25, 2.7.4.14, 2.7.4.13; RXN-7913)
   enzyme: (d)CMP kinase, encoded by Zm00036ab263180
2. ATP + dCDP => ADP + dCTP (EC 2.7.4.6; DCDPKIN-RXN)
   enzyme: nucleoside-diphosphate kinase, encoded by Zm00036ab024120, Zm00036ab084440, Zm00036ab170910, Zm00036ab187980, Zm00036ab306970, Zm00036ab355720, Zm00036ab422480, Zm00036ab422650
3. ATP + dTMP => ADP + dTDP (EC 2.7.4.12, 2.7.4.13, 2.7.4.9; DTMPKI-RXN)
   no enzyme is linked to this step in the database
4. ATP + dTDP => ADP + dTTP (EC 2.7.4.6; DTDPKIN-RXN)
   enzyme: nucleoside-diphosphate kinase, encoded by Zm00036ab024120, Zm00036ab084440, Zm00036ab170910, Zm00036ab187980, Zm00036ab306970, Zm00036ab355720, Zm00036ab422480, Zm00036ab422650

Genes (9): Zm00036ab263180, Zm00036ab024120, Zm00036ab084440, Zm00036ab170910, Zm00036ab187980, Zm00036ab306970, Zm00036ab355720, Zm00036ab422480, Zm00036ab422650
